FMN biosynthesis in Rodentibacter trehalosifermentans

Class: Cofactor biosynthesis. Proteins placed by automatic annotation (unreviewed entries).

Sub-pathway: FMN from riboflavin (ATP route)
Step 1 of 1: riboflavin kinase (EC 2.7.1.26); FAD synthase (EC 2.7.7.2). Genes: BKK52_07505 (A0A1V3IZP8)
  riboflavin + ATP = FMN + ADP + H(+) [RHEA:14357]
  FMN + ATP + H(+) = FAD + diphosphate [RHEA:17237]
